Ergothioneine biosynthesis in Cryptosporangium arvum DSM 44712

Class: Amino-acid biosynthesis. Proteins placed by automatic annotation (unreviewed entries).

Member: glutamate--cysteine ligase (EC 6.3.2.2). Genes: egtA (CryarDRAFT_1188, A0A010YY37)
  L-cysteine + L-glutamate + ATP = gamma-L-glutamyl-L-cysteine + ADP + phosphate + H(+) [RHEA:13285]
Member: L-histidine N(alpha)-methyltransferase (EC 2.1.1.44). Genes: egtD (CryarDRAFT_1191, A0A011ADJ7)
  L-histidine + 3 S-adenosyl-L-methionine = hercynine + 3 S-adenosyl-L-homocysteine + 3 H(+) [RHEA:38471]
Member: gamma-glutamyl hercynylcysteine S-oxide synthase (EC 1.14.99.50). Genes: egtB (CryarDRAFT_1189, A0A010ZN60)
  gamma-L-glutamyl-L-cysteine + hercynine + O2 = gamma-L-glutamyl-hercynylcysteine S-oxide + H2O [RHEA:42672]
Member: gamma-glutamyl hercynylcysteine S-oxide hydrolase (EC 3.5.1.118). Genes: egtC (CryarDRAFT_1190, A0A010YIP4)
  gamma-L-glutamyl-hercynylcysteine S-oxide + H2O = S-(hercyn-2-yl)-L-cysteine S-oxide + L-glutamate [RHEA:42684]
